A KEGG organism pathway
Organism: Microbacterium plantarum (Prokaryotes > Bacteria > Actinomycetota > Microbacterium)
Genes are placed on KEGG's reference pathway by orthology. The organism may not use every step.

## Reactions
  1-Acyl-sn-glycerol 3-phosphate => Phosphatidate. Phosphatidate + CoA <=> 1-Acyl-sn-glycerol 3-phosphate + Acyl-CoA (R02241, EC 2.3.1.51). Catalysed by 1-acyl-sn-glycerol-3-phosphate acyltransferase: VC184_05330, VC184_09765, VC184_11055.
  sn-Glycerol 3-phosphate => Glycerol. sn-Glycerol 3-phosphate + H2O <=> Glycerol + Orthophosphate (R00841, EC 3.1.3.21). Catalysed by glycerol-1-phosphatase: VC184_13080.
  Glycerol => sn-Glycerol 3-phosphate. ATP + Glycerol <=> ADP + sn-Glycerol 3-phosphate (R00847, EC 2.7.1.30). Catalysed by glycerol kinase: glpK (VC184_02125).
  Digalactosyl-diacylglycerol => 1,2-Diacyl-3-beta-D-galactosyl-sn-glycerol. Digalactosyl-diacylglycerol + H2O <=> 1,2-Diacyl-3-beta-D-galactosyl-sn-glycerol + D-Galactose (R04470, EC 3.2.1.22). Catalysed by alpha-galactosidase: VC184_01220, VC184_10880, VC184_10885.
  D-Glycerate => 2-Phospho-D-glycerate. D-Glycerate + ATP <=> 2-Phospho-D-glycerate + ADP (R08572, EC 2.7.1.165). Catalysed by glycerate 2-kinase: VC184_02670.

## Compounds on the reference map, across all species
UDP-glucose; Acyl-CoA; sn-Glycerol 3-phosphate; D-Glucose 1-phosphate; Glycerone phosphate; Glycerol; Fatty acid; Acyl-[acyl-carrier protein]; Glycerone; 3-Phospho-D-glycerate; D-Glycerate; Phosphatidate; Triacylglycerol; D-Glyceraldehyde; 2-Phospho-D-glycerate; 1,2-Diacyl-sn-glycerol; 1-Acyl-sn-glycerol 3-phosphate; 3-Hydroxypropanal; 1-Acylglycerol; Acyl phosphate; Propane-1,3-diol; 1,2-Diacyl-3-beta-D-galactosyl-sn-glycerol; 3-D-Glucosyl-1,2-diacylglycerol; 2-Acyl-3-O-(beta-D-galactosyl)-sn-glycerol; 1,2-Diacyl-3-[3-(alpha-D-N-acetylneuraminyl)-beta-D-galactosyl]-sn-glycerol; 3-beta-D-Galactosyl-sn-glycerol; Digalactosyl-diacylglycerol; Acyl1-monogalactosyl-diacylglycerol; Diglucosyldiacylglycerol; Glycerophosphoglycoglycerolipid; Lipoteichoic acid; 1,2-Diacyl-3-alpha-D-glucosyl-sn-glycerol; alpha-Kojibiosyldiacylglycerol; UDP-6-sulfoquinovose; Sulfoquinovosyldiacylglycerol; Glycerophosphoglycoglycerolipid; Lipoteichoic acid; 1,2-Diacyl-3-O-[beta-D-galactosyl-(1->6)-beta-D-galactosyl]-sn-glycerol

Name of this pathway: Glycerolipid metabolism - Microbacterium plantarum
KEGG pathway mpln00561
Class: Metabolism > Lipid metabolism

## Related pathways
  Glycolysis / Gluconeogenesis; Fatty acid degradation; Glycerophospholipid metabolism
